Thiamine metabolism - Frigidibacter mobilis
KEGG pathway daa00730
Organism: Frigidibacter mobilis (Prokaryotes > Bacteria > Alphaproteobacteria > Frigidibacter)
The steps and any description are KEGG's general ones. This genome's genes are matched to them by orthology.
Class: Metabolism > Metabolism of cofactors and vitamins

Thiamine salvage pathway, HMP/HET => TMP (module M00899, partly present):
Step 1: 5-(2-Hydroxyethyl)-4-methylthiazole => 4-Methyl-5-(2-phosphooxyethyl)thiazole. Reaction R04448. No gene is listed for this step.
Step 2: New starting compound: 4-Amino-5-hydroxymethyl-2-methylpyrimidine => 4-Amino-2-methyl-5-(phosphooxymethyl)pyrimidine. ATP + 4-Amino-5-hydroxymethyl-2-methylpyrimidine <=> ADP + 4-Amino-2-methyl-5-(phosphooxymethyl)pyrimidine (R03471, EC 2.7.1.49). Catalysed by hydroxymethylpyrimidine/phosphomethylpyrimidine kinase: AKL17_2349.
Step 3: 4-Amino-2-methyl-5-(phosphooxymethyl)pyrimidine => 4-Amino-5-hydroxymethyl-2-methylpyrimidine diphosphate. ATP + 4-Amino-2-methyl-5-(phosphooxymethyl)pyrimidine <=> ADP + 4-Amino-5-hydroxymethyl-2-methylpyrimidine diphosphate (R04509, EC 2.7.4.7). Catalysed by hydroxymethylpyrimidine/phosphomethylpyrimidine kinase: AKL17_2349.
Step 4: 4-Amino-5-hydroxymethyl-2-methylpyrimidine diphosphate + 4-Methyl-5-(2-phosphooxyethyl)thiazole => Thiamin monophosphate. 4-Amino-5-hydroxymethyl-2-methylpyrimidine diphosphate + 4-Methyl-5-(2-phosphooxyethyl)thiazole <=> Diphosphate + Thiamin monophosphate (R03223, EC 2.5.1.3). Catalysed by thiamine-phosphate pyrophosphorylase: AKL17_2344, AKL17_2102.

Further reactions:
1-Deoxy-D-xylulose 5-phosphate + Iminoglycine + Thiocarboxy-[sulfur-carrier protein] => 2-[(2R,5Z)-2-Carboxy-4-methylthiazol-5(2H)-ylidene]ethyl phosphate. 1-Deoxy-D-xylulose 5-phosphate + Iminoglycine + Thiocarboxy-[sulfur-carrier protein] <=> 2-[(2R,5Z)-2-Carboxy-4-methylthiazol-5(2H)-ylidene]ethyl phosphate + Sulfur-carrier protein + 2 H2O (R10247, EC 2.8.1.10). Catalysed by thiazole synthase: AKL17_2345.
4-Amino-5-hydroxymethyl-2-methylpyrimidine diphosphate + 2-(2-Carboxy-4-methylthiazol-5-yl)ethyl phosphate => Thiamin monophosphate. 4-Amino-5-hydroxymethyl-2-methylpyrimidine diphosphate + 2-(2-Carboxy-4-methylthiazol-5-yl)ethyl phosphate <=> Thiamin monophosphate + Diphosphate + CO2 (R10712, EC 2.5.1.3). Catalysed by thiamine-phosphate pyrophosphorylase: AKL17_2344, AKL17_2102.
Glycine => Iminoglycine. Glycine + Oxygen <=> Iminoglycine + Hydrogen peroxide (R07463, EC 1.4.3.19). Catalysed by glycine oxidase: AKL17_2347, AKL17_0347.
Thiamin monophosphate => Thiamine. Thiamin monophosphate + H2O <=> Thiamine + Orthophosphate (R02135, EC 3.1.3.1, 3.1.3.100). Catalysed by alkaline phosphatase: AKL17_3191; ribosome biogenesis GTPase / thiamine phosphate phosphatase: AKL17_4583, AKL17_1509.
Thiamine => Thiamin diphosphate. ATP + Thiamine <=> AMP + Thiamin diphosphate (R00619, EC 2.7.6.2). Catalysed by thiamine pyrophosphokinase: AKL17_2741.
Thiamin diphosphate => Thiamin monophosphate. Thiamin diphosphate + H2O <=> Thiamin monophosphate + Orthophosphate (R00615, EC 3.6.1.-). Catalysed by ribosome biogenesis GTPase / thiamine phosphate phosphatase: AKL17_4583, AKL17_1509.
Thiamin diphosphate => Thiamin triphosphate. Thiamin diphosphate + ADP <=> Thiamin triphosphate + AMP (R11319, EC 2.7.4.3). Catalysed by adenylate kinase: AKL17_0306, AKL17_0448.
Thiamine => 4-Amino-5-hydroxymethyl-2-methylpyrimidine + 5-(2-Hydroxyethyl)-4-methylthiazole. Thiamine + H2O <=> 4-Amino-5-hydroxymethyl-2-methylpyrimidine + 5-(2-Hydroxyethyl)-4-methylthiazole + H+ (R02133, EC 3.5.99.2). Catalysed by thiaminase (transcriptional activator TenA): AKL17_2341.
4-Amino-5-aminomethyl-2-methylpyrimidine => 4-Amino-5-hydroxymethyl-2-methylpyrimidine. 4-Amino-5-aminomethyl-2-methylpyrimidine + H2O <=> 4-Amino-5-hydroxymethyl-2-methylpyrimidine + Ammonia (R09993, EC 3.5.99.2). Catalysed by thiaminase (transcriptional activator TenA): AKL17_2341.
D-Glyceraldehyde 3-phosphate + Pyruvate => 1-Deoxy-D-xylulose 5-phosphate. Pyruvate + D-Glyceraldehyde 3-phosphate <=> 1-Deoxy-D-xylulose 5-phosphate + CO2 (R05636, EC 2.2.1.7). Catalysed by 1-deoxy-D-xylulose-5-phosphate synthase: AKL17_4266.
[Enzyme]-cysteine + L-Cysteine => [Enzyme]-S-sulfanylcysteine. [Enzyme]-cysteine + L-Cysteine <=> [Enzyme]-S-sulfanylcysteine + L-Alanine (R07460, EC 2.8.1.7). Catalysed by cysteine desulfurase: AKL17_1561, AKL17_1410.
